MapMan bin: Cell wall organisation > pectin > homogalacturonan > biosynthesis
Species: Lotus japonicus
Database: MapMan bin assignment (PLAZA 5.0)
Identifier: 21.3.1.1
Parent bin: Cell wall organisation > pectin > homogalacturonan
Child terms with annotated genes: Cell wall organisation > pectin > homogalacturonan > biosynthesis > GAUT1:GAUT7 galacturonosyltransferase heterodimer (3); Cell wall organisation > pectin > homogalacturonan > biosynthesis > methyltransferase (QUA) (2); Cell wall organisation > pectin > homogalacturonan > biosynthesis > methyltransferase (CGR) (3)

Cell wall organisation > pectin > homogalacturonan > biosynthesis > GAUT1:GAUT7 galacturonosyltransferase heterodimer (3):
- Lj1g0012386
- Lj1g0025586
- Lj3g0010042

Cell wall organisation > pectin > homogalacturonan > biosynthesis > methyltransferase (QUA) (2):
Lj3g0013922 Lj1g0003074

Cell wall organisation > pectin > homogalacturonan > biosynthesis > methyltransferase (CGR) (3):
Lj4g0025551 Lj6g0011290 Lj5g0026734
